Glutamine biosynthesis in Caldibacillus thermoamylovorans SSBM

Genome GCF_003096215.1 (Bacilli); 2 of 6 orthologous groups present.

- GdhA, Glutamate dehydrogenase (COG0334; EC 1.4.1.2;EC 1.4.1.4): CQJ30_RS02925 (WP_108897456.1, 381 aa), CQJ30_RS11580 (WP_041846352.1, 425 aa), CQJ30_RS11955 (WP_108898253.1, 366 aa), CQJ30_RS13905 (WP_041847694.1, 453 aa)
- GlnA, Glutamine synthetase (COG0174; EC 6.3.1.2): CQJ30_RS08900 (WP_108897997.1, 445 aa)
Not found in this genome: GltB1 (COG0067), GltB2 (COG0069), GltB3 (COG0070), GltD (COG0493)
